Folate biosynthesis in Solanum lycopersicum
Subsystem of Solanum_lycopersicum_SEED_model (samseaver/Plant_Metabolomics_Chapter), a genome-scale metabolic model of Solanum lycopersicum. It holds 14 reactions and 2 genes.
The model file names no subsystems; reactions are grouped by the subsystem or pathway that their identifiers have in BiGG, VMH, KEGG or MetaCyc, so a group may be only a fragment of its pathway.

reaction | equation | compartment | EC | gene rule | PMID
rxn00689_c0: Tetrahydrofolate:L-glutamate gamma-ligase (ADP-forming) | ATP + L-Glutamate + Tetrahydrofolate → ADP + Phosphate + H+ + THF-L-glutamate | cytosol_0 | 6.3.2.17 | Solyc05g052920.2.1 | -
rxn00689_m0: Tetrahydrofolate:L-glutamate gamma-ligase (ADP-forming) | ATP + L-Glutamate + Tetrahydrofolate → ADP + Phosphate + H+ + THF-L-glutamate | mitochondria_0 | 6.3.2.17 | Solyc05g052920.2.1 | -
rxn01257_d0: chorismate:L-glutamine aminotransferase | L-Glutamine + Chorismate ⇌ L-Glutamate + ADC | stroma_0 | 2.6.1.85 | unknown gene | -
rxn00689_d0: Tetrahydrofolate:L-glutamate gamma-ligase (ADP-forming) | ATP + L-Glutamate + Tetrahydrofolate → ADP + Phosphate + H+ + THF-L-glutamate | stroma_0 | 6.3.2.17 | Solyc05g052920.2.1 | -
rxn19071_d0: aminodeoxychorismate lyase d0 | ADC → Pyruvate + H+ + ABEE | stroma_0 | 4.1.3.38 | unknown gene | -
rxn02503_m0: ATP 2 amino 4 hydroxy 6 hydroxymethyl 7 8 dihydropteridine 6 pyrophosphotransferase m0 | ATP + 6-hydroxymethyl dihydropterin → AMP + H+ + 2-Amino-4-hydroxy-6-hydroxymethyl-7-8-dihydropteridinediphosphate | mitochondria_0 | 2.7.6.3 | Solyc05g012090.2.1 | -
rxn02201_m0: 2 amino 4 hydroxy 6 hydroxymethyl 7 8 dihydropteridine diphosphate 4 aminobenzoate 2 amino 4 hydroxydihydropteridine 6 methenyltransferase m0 | ABEE + 2-Amino-4-hydroxy-6-hydroxymethyl-7-8-dihydropteridinediphosphate → PPi + H+ + Dihydropteroate | mitochondria_0 | 2.5.1.15 | Solyc05g012090.2.1 | -
rxn19488_m0: 7,8-dihydrofolate synthetase | ATP + L-Glutamate + Dihydropteroate → ADP + Phosphate + H+ + Dihydrofolate | mitochondria_0 | 6.3.2.12, 6.3.2.17 | unknown gene | -
rxn02504_c0: 2 amino 4 hydroxy 6 D erythro 1 2 3 trihydroxypropyl 7 8 dihydropteridine glycolaldehyde lyase | Dihydroneopterin ⇌ Glycolaldehyde + 6-hydroxymethyl dihydropterin | cytosol_0 | 4.1.2.25 | unknown gene | -
rxn02503_c0: ATP 2 amino 4 hydroxy 6 hydroxymethyl 7 8 dihydropteridine 6 pyrophosphotransferase | ATP + 6-hydroxymethyl dihydropterin → AMP + H+ + 2-Amino-4-hydroxy-6-hydroxymethyl-7-8-dihydropteridinediphosphate | cytosol_0 | 2.7.6.3 | Solyc05g012090.2.1 | -
rxn02201_c0: 2 amino 4 hydroxy 6 hydroxymethyl 7 8 dihydropteridine diphosphate 4 aminobenzoate 2 amino 4 hydroxydihydropteridine 6 methenyltransferase | ABEE + 2-Amino-4-hydroxy-6-hydroxymethyl-7-8-dihydropteridinediphosphate → PPi + H+ + Dihydropteroate | cytosol_0 | 2.5.1.15 | Solyc05g012090.2.1 | -
rxn03168_c0: Dihydroneopterin monophosphate dephosphorylase | Phosphate + Dihydroneopterin ⇌ H2O + Dihydroneopterin phosphate | cytosol_0 | 3.6.1.- | unknown gene | -
rxn03173_c0: Dihydroneopterin triphosphate pyrophosphatase | H2O + 7,8-Dihydroneopterin 3'-triphosphate → PPi + 2 H+ + Dihydroneopterin phosphate | cytosol_0 | 3.6.1.-, 3.6.1.67 | unknown gene | -
rxn19071_c0: aminodeoxychorismate lyase | ADC → Pyruvate + H+ + ABEE | cytosol_0 | 4.1.3.38 | unknown gene | -